Organism: Methanolacinia petrolearia DSM 11571. Proteins placed by automatic annotation (unreviewed entries).

Sub-pathway: 5-phospho-alpha-D-ribose 1-diphosphate from D-ribose 5-phosphate (route I)
Step 1 of 1: ribose-phosphate diphosphokinase (EC 2.7.6.1). Genes: prs (Mpet_0208, E1REN9)
  D-ribose 5-phosphate + ATP = 5-phospho-alpha-D-ribose 1-diphosphate + AMP + H(+) [RHEA:15609]

Pathway: 5-phospho-alpha-D-ribose 1-diphosphate biosynthesis (metabolic intermediate biosynthesis) in Methanolacinia petrolearia DSM 11571.
